Organism: Rhodospira trueperi. Proteins placed by automatic annotation (unreviewed entries).

Sub-pathway: IMP from 5-formamido-1-(5-phospho-D-ribosyl)imidazole-4-carboxamide
Step 1 of 1: IMP cyclohydrolase (EC 3.5.4.10); phosphoribosylaminoimidazolecarboxamide formyltransferase (EC 2.1.2.3). Genes: purH (SAMN05421720_10944, A0A1G7EF79)
  IMP + H2O = 5-formamido-1-(5-phospho-D-ribosyl)imidazole-4-carboxamide [RHEA:18445]
  (6R)-10-formyltetrahydrofolate + 5-amino-1-(5-phospho-beta-D-ribosyl)imidazole-4-carboxamide = 5-formamido-1-(5-phospho-D-ribosyl)imidazole-4-carboxamide + (6S)-5,6,7,8-tetrahydrofolate [RHEA:22192]

Sub-pathway: N(1)-(5-phospho-D-ribosyl)glycinamide from 5-phospho-alpha-D-ribose 1-diphosphate
Step 1 of 2: amidophosphoribosyltransferase (EC 2.4.2.14). Genes: purF (SAMN05421720_10237, A0A1G6YJS1)
  5-phospho-beta-D-ribosylamine + L-glutamate + diphosphate = 5-phospho-alpha-D-ribose 1-diphosphate + L-glutamine + H2O [RHEA:14905]
Step 2 of 2: phosphoribosylamine--glycine ligase (EC 6.3.4.13). Genes: purD (SAMN05421720_11429, A0A1G7GC56)
  5-phospho-beta-D-ribosylamine + glycine + ATP = N(1)-(5-phospho-beta-D-ribosyl)glycinamide + ADP + phosphate + H(+) [RHEA:17453]

Sub-pathway: N(2)-formyl-N(1)-(5-phospho-D-ribosyl)glycinamide from N(1)-(5-phospho-D-ribosyl)glycinamide (10-formyl THF route)
Step 1 of 1: phosphoribosylglycinamide formyltransferase 1 (EC 2.1.2.2). Genes: purN (SAMN05421720_110119, A0A1G7F576)
  N(1)-(5-phospho-beta-D-ribosyl)glycinamide + (6R)-10-formyltetrahydrofolate = N(2)-formyl-N(1)-(5-phospho-beta-D-ribosyl)glycinamide + (6S)-5,6,7,8-tetrahydrofolate + H(+) [RHEA:15053]

Sub-pathway: 5-amino-1-(5-phospho-D-ribosyl)imidazole from N(2)-formyl-N(1)-(5-phospho-D-ribosyl)glycinamide
Step 1 of 2: phosphoribosylformylglycinamidine synthase (EC 6.3.5.3). Genes: purL (SAMN05421720_11351, A0A1G7G2A3), purS (SAMN05421720_11353, A0A1G7G2M4)
  N(2)-formyl-N(1)-(5-phospho-beta-D-ribosyl)glycinamide + L-glutamine + ATP + H2O = 2-formamido-N(1)-(5-O-phospho-beta-D-ribosyl)acetamidine + L-glutamate + ADP + phosphate + H(+) [RHEA:17129]
Step 1 of 2: phosphoribosylformylglycinamidine synthase (EC 6.3.5.3); glutaminase (EC 3.5.1.2). Genes: purQ (SAMN05421720_11352, A0A1G7G2I0)
  N(2)-formyl-N(1)-(5-phospho-beta-D-ribosyl)glycinamide + L-glutamine + ATP + H2O = 2-formamido-N(1)-(5-O-phospho-beta-D-ribosyl)acetamidine + L-glutamate + ADP + phosphate + H(+) [RHEA:17129]
  L-glutamine + H2O = L-glutamate + NH4(+) [RHEA:15889]
Step 2 of 2: phosphoribosylformylglycinamidine cyclo-ligase (EC 6.3.3.1). Genes: purM (SAMN05421720_110118, A0A1G7F5G5)
  2-formamido-N(1)-(5-O-phospho-beta-D-ribosyl)acetamidine + ATP = 5-amino-1-(5-phospho-beta-D-ribosyl)imidazole + ADP + phosphate + H(+) [RHEA:23032]

Sub-pathway: 5-amino-1-(5-phospho-D-ribosyl)imidazole-4-carboxylate from 5-amino-1-(5-phospho-D-ribosyl)imidazole (N5-CAIR route)
Step 1 of 2: 5-(carboxyamino)imidazole ribonucleotide synthase (EC 6.3.4.18). Genes: purK (SAMN05421720_101614, A0A1G6XSF0)
  5-amino-1-(5-phospho-beta-D-ribosyl)imidazole + hydrogencarbonate + ATP = 5-carboxyamino-1-(5-phospho-D-ribosyl)imidazole + ADP + phosphate + 2 H(+) [RHEA:19317]
Step 2 of 2: 5-(carboxyamino)imidazole ribonucleotide mutase (EC 5.4.99.18). Genes: purE (SAMN05421720_101613, A0A1G6XTR5)
  5-carboxyamino-1-(5-phospho-D-ribosyl)imidazole + H(+) = 5-amino-1-(5-phospho-D-ribosyl)imidazole-4-carboxylate [RHEA:13193]

Sub-pathway: 5-amino-1-(5-phospho-D-ribosyl)imidazole-4-carboxamide from 5-amino-1-(5-phospho-D-ribosyl)imidazole-4-carboxylate
Step 1 of 2: phosphoribosylaminoimidazolesuccinocarboxamide synthase (EC 6.3.2.6). Genes: purC (SAMN05421720_11354, A0A1G7G2P0)
  5-amino-1-(5-phospho-D-ribosyl)imidazole-4-carboxylate + L-aspartate + ATP = (2S)-2-[5-amino-1-(5-phospho-beta-D-ribosyl)imidazole-4-carboxamido]succinate + ADP + phosphate + 2 H(+) [RHEA:22628]
Step 2 of 2: adenylosuccinate lyase (EC 4.3.2.2). Genes: SAMN05421720_104101 (A0A1G7AVJ8)
  (2S)-2-[5-amino-1-(5-phospho-beta-D-ribosyl)imidazole-4-carboxamido]succinate = 5-amino-1-(5-phospho-beta-D-ribosyl)imidazole-4-carboxamide + fumarate [RHEA:23920]
  N(6)-(1,2-dicarboxyethyl)-AMP = fumarate + AMP [RHEA:16853]

Sub-pathway: formate from 10-formyl-5,6,7,8-tetrahydrofolate
Step 1 of 1: formyltetrahydrofolate deformylase (EC 3.5.1.10). Genes: purU (SAMN05421720_105235, A0A1G7BZ90)
  (6R)-10-formyltetrahydrofolate + H2O = (6S)-5,6,7,8-tetrahydrofolate + formate + H(+) [RHEA:19833]

Pathway: IMP biosynthesis via de novo pathway (purine metabolism) in Rhodospira trueperi.
